Vesicle trafficking > endocytic trafficking > ESCRT-mediated sorting > ESCRT-I complex > component VPS28
Solanum lycopersicum, MapMan bin assignment (PLAZA 5.0)

Identifier: 22.4.1.1.2
Parent bin: Vesicle trafficking > endocytic trafficking > ESCRT-mediated sorting > ESCRT-I complex

Genes assigned to this bin (2):
- LOC101255562 (vacuolar protein sorting-associated protein 28 homolog 2-like)
- LOC101258121 (vacuolar protein sorting-associated protein 28 homolog 2)
